FMN biosynthesis in Streptococcus gallolyticus

Class: Cofactor biosynthesis. Proteins placed by automatic annotation (unreviewed entries).

Sub-pathway: FMN from riboflavin (ATP route)
Step 1 of 1: riboflavin kinase (EC 2.7.1.26); FAD synthase (EC 2.7.7.2). Genes: SAMN05660328_103293 (A0A1I7HTA9)
  riboflavin + ATP = FMN + ADP + H(+) [RHEA:14357]
  FMN + ATP + H(+) = FAD + diphosphate [RHEA:17237]
